# Carbohydrate metabolism > sorbitol metabolism > aldose 6-phosphate reductase

Organism: Calamus simplicifolius
Source: MapMan bin assignment (PLAZA 5.0)

Genes assigned to this bin (2):
- CALSI_Maker00006644
- CALSI_Maker00006645

Identifier: 3.5.1
Parent bin: Carbohydrate metabolism > sorbitol metabolism
